Glycolysis in Sylvia borin

Class: Carbohydrate degradation. Proteins placed by automatic annotation (unreviewed entries).

Sub-pathway: D-glyceraldehyde 3-phosphate and glycerone phosphate from D-glucose
Step 1 of 4: hexokinase (EC 2.7.1.1); glucokinase (EC 2.7.1.2). Genes: Hk1_1 (SYLBOR_R10278, A0A7L1FQB0), Hk1_0 (SYLBOR_R10272, A0A7L1FR65)
  D-glucose + ATP = D-glucose 6-phosphate + ADP + H(+) [RHEA:17825]
  a D-hexose + ATP = a D-hexose 6-phosphate + ADP + H(+) [RHEA:22740]
  D-fructose + ATP = D-fructose 6-phosphate + ADP + H(+) [RHEA:16125]
Step 1 of 4: hexokinase (EC 2.7.1.1); glucokinase (EC 2.7.1.2); mannokinase (EC 2.7.1.7). Genes: Gck (SYLBOR_R09327, A0A7L1EVD3), Hk3 (SYLBOR_R06725, A0A7L1FQP4)
  D-glucose + ATP = D-glucose 6-phosphate + ADP + H(+) [RHEA:17825]
  a D-hexose + ATP = a D-hexose 6-phosphate + ADP + H(+) [RHEA:22740]
  D-fructose + ATP = D-fructose 6-phosphate + ADP + H(+) [RHEA:16125]
  D-mannose + ATP = D-mannose 6-phosphate + ADP + H(+) [RHEA:11028]
Step 2 of 4: glucose-6-phosphate isomerase (EC 5.3.1.9). Genes: Gpi (SYLBOR_R08761, A0A7L1F481)
  alpha-D-glucose 6-phosphate = beta-D-fructose 6-phosphate [RHEA:11816]
Step 3 of 4: 6-phosphofructokinase (EC 2.7.1.11). Genes: Pfkm_1 (SYLBOR_R08353, A0A7L1EYC1), Pfkm_0 (SYLBOR_R08352, A0A7L1F0N0), Pfkl_0 (SYLBOR_R02072, A0A7L1FV05), Pfkl_1 (SYLBOR_R02073, A0A7L1FVN7), Pfkp (SYLBOR_R11299, A0A7L1FVP2)
  beta-D-fructose 6-phosphate + ATP = beta-D-fructose 1,6-bisphosphate + ADP + H(+) [RHEA:16109]
Step 4 of 4: fructose-bisphosphate aldolase (EC 4.1.2.13). Genes: Aldoc (SYLBOR_R12262, A0A7L1F1K9), Aldob (SYLBOR_R11297, A0A7L1F789)
  beta-D-fructose 1,6-bisphosphate = D-glyceraldehyde 3-phosphate + dihydroxyacetone phosphate [RHEA:14729]

Sub-pathway: D-glyceraldehyde 3-phosphate from glycerone phosphate
Step 1 of 1: triose-phosphate isomerase (EC 5.3.1.1); methylglyoxal synthase (EC 4.2.3.3). Genes: Tpi1 (SYLBOR_R13112, A0A7L1F2G6)
  D-glyceraldehyde 3-phosphate = dihydroxyacetone phosphate [RHEA:18585]
  dihydroxyacetone phosphate = methylglyoxal + phosphate [RHEA:17937]

Sub-pathway: pyruvate from D-glyceraldehyde 3-phosphate
Step 1 of 5: glyceraldehyde-3-phosphate dehydrogenase (phosphorylating) (EC 1.2.1.12); glyceraldehyde-3-phosphate dehydrogenase (NAD(P)(+)) (phosphorylating) (EC 1.2.1.59). Genes: Gapdh (SYLBOR_R04685, A0A7L1EZ16)
  D-glyceraldehyde 3-phosphate + phosphate + NAD(+) = (2R)-3-phospho-glyceroyl phosphate + NADH + H(+) [RHEA:10300]
  S-nitroso-L-cysteinyl-[GAPDH] + L-cysteinyl-[protein] = L-cysteinyl-[GAPDH] + S-nitroso-L-cysteinyl-[protein] [RHEA:66684]
Step 2 of 5: phosphoglycerate kinase (EC 2.7.2.3). Genes: Pgk (SYLBOR_R06483, A0A7L1FMM8)
  (2R)-3-phosphoglycerate + ATP = (2R)-3-phospho-glyceroyl phosphate + ADP [RHEA:14801]
Step 4 of 5: phosphopyruvate hydratase (EC 4.2.1.11). Genes: Eno4 (SYLBOR_R04756, A0A7L1F9G6), Eno1 (SYLBOR_R07785, A0A7L1FUK9)
  (2R)-2-phosphoglycerate = phosphoenolpyruvate + H2O [RHEA:10164]
Step 5 of 5: pyruvate kinase (EC 2.7.1.40). Genes: Pkm (SYLBOR_R00513, A0A7L1FIL9)
  pyruvate + ATP = phosphoenolpyruvate + ADP + H(+) [RHEA:18157]

Not placed at a step:
Other members. Genes: Eno2 (SYLBOR_R07991, A0A7L1ETU6)
